A KEGG organism pathway
Organism: Aureimonas sp. SA4125 (Prokaryotes > Bacteria > Alphaproteobacteria > Aureimonas)
Derived from the reference map by orthology, which does not show that the pathway is active here.

[Reaction sequence 1]
(1) Nitrate <=> Nitrite. Nitrite + Acceptor + H2O <=> Nitrate + Reduced acceptor (R00798, EC 1.7.99.-). Catalysed by assimilatory nitrate reductase catalytic subunit: Sa4125_21320.
(2) Nitrite => Ammonia. Ammonia + 3 NAD+ + 2 H2O <=> Nitrite + 3 NADH + 3 H+ (R00787, EC 1.7.1.4). Catalysed by nitrite reductase [NAD(P)H] small subunit: Sa4125_21310; nitrite reductase [NAD(P)H] large subunit: nirB (Sa4125_21300). Alternatively: Ammonia + 3 NADP+ + 2 H2O <=> Nitrite + 3 NADPH + 3 H+ (R00789, EC 1.7.1.4). Catalysed by nitrite reductase [NAD(P)H] small subunit: Sa4125_21310; nitrite reductase [NAD(P)H] large subunit: nirB.

[Reaction sequence 2]
(1) Nitrate <=> Nitrite. Reaction R00798 (Sa4125_21320), as in step 1 of reaction sequence 1.
(2) Nitrite => Nitric oxide. Nitric oxide + H2O + Ferricytochrome c <=> Nitrite + Ferrocytochrome c + H+ (R00783, EC 1.7.2.1). Catalysed by nitrite reductase (NO-forming): Sa4125_29510. Alternatively: Nitric oxide + H2O + Oxidized azurin <=> Nitrite + Reduced azurin + H+ (R00785, EC 1.7.2.1). Catalysed by nitrite reductase (NO-forming): Sa4125_29510.
(3) Nitric oxide => Nitrous oxide. 2 Nitric oxide + 2 Ferrocytochrome c + 2 H+ <=> Nitrous oxide + 2 Ferricytochrome c + H2O (R00294, EC 1.7.2.5). Catalysed by nitric oxide reductase subunit C: norC (Sa4125_29310); nitric oxide reductase subunit B: norB (Sa4125_29300).
(4) Nitrous oxide => Nitrogen. Nitrogen + 2 Ferricytochrome c + H2O <=> Nitrous oxide + 2 Ferrocytochrome c + 2 H+ (R02804, EC 1.7.2.4). Catalysed by nitrous-oxide reductase: nosZ (Sa4125_29400).

[Further reactions]
  Ammonia => L-Glutamine. ATP + L-Glutamate + Ammonia <=> ADP + Orthophosphate + L-Glutamine (R00253, EC 6.3.1.2). Catalysed by glutamine synthetase: Sa4125_03240, glnA (Sa4125_10760), Sa4125_11510, glnA3 (Sa4125_22430).
  L-Glutamate <=> Ammonia. L-Glutamate + NAD+ + H2O <=> 2-Oxoglutarate + Ammonia + NADH + H+ (R00243, EC 1.4.1.2). Catalysed by glutamate dehydrogenase: Sa4125_43620.
  L-Glutamate <=> Ammonia. L-Glutamate + NADP+ + H2O <=> 2-Oxoglutarate + Ammonia + NADPH + H+ (R00248, EC 1.4.1.13). Catalysed by glutamate synthase (NADPH) large chain: Sa4125_10340; glutamate synthase (NADPH) small chain: Sa4125_10360.
  L-Glutamine => L-Glutamate. 2 L-Glutamate + NADP+ <=> L-Glutamine + 2-Oxoglutarate + NADPH + H+ (R00114, EC 1.4.1.13). Catalysed by glutamate synthase (NADPH) large chain: Sa4125_10340; glutamate synthase (NADPH) small chain: Sa4125_10360.
  CO2 => HCO3-. HCO3- + H+ <=> CO2 + H2O (R10092, EC 4.2.1.1). Catalysed by carbonic anhydrase: Sa4125_43550; carbonic anhydrase: Sa4125_13070.
  2-Nitropropane => Nitrite. Ethylnitronate + Oxygen + Reduced FMN <=> Acetaldehyde + Nitrite + FMN + H2O (R00025, EC 1.13.12.16). Catalysed by nitronate monooxygenase: Sa4125_09400.
  Formamide => Ammonia + Formate. Formamide + H2O <=> Formate + Ammonia (R00524, EC 3.5.1.49). Catalysed by formamidase: Sa4125_26720; formamidase: amiF (Sa4125_17340).

[Other genes on the map]
  nrtA_2 (Sa4125_21270): nitrate ABC transporter substrate-binding protein NrtA [K15576]
  nrtB (Sa4125_21280): nitrate ABC transporter, permease protein [K15577]
  nrtC (Sa4125_21290): nitrate ABC transporter ATP-binding protein [K15578; EC 7.3.2.4]

Name of this pathway: Nitrogen metabolism - Aureimonas sp. SA4125
KEGG pathway auz00910
Class: Metabolism > Energy metabolism

[Modules complete in this genome]
  Assimilatory nitrate reduction, nitrate => ammonia (M00531)
